Lrif1
Organism: Mus musculus (translated from human by orthology)
Modification: phosphorylation
Evidence: text mining, prediction, high-throughput screens or automatic expansion of pathway diagrams; not curated as such by hand; the effect may be indirect
Protein name: Ligand-dependent nuclear receptor-interacting factor 1

Proteins and sites reported downstream:
- Chek1: Ser345 [REACH; PMID 26725008]